AGORA2 Staphylococcus pseudintermedius ED99: Pyrimidine catabolism
Organism: Staphylococcus pseudintermedius ED99
14 reactions and 16 genes.

1. ATP:2-deoxy-5-hydroxymethylcytidine-5-diphosphate phosphotransferase
   2-Deoxy-5-hydroxymethylcytidine-5-diphosphate + ATP <-> 2-Deoxy-5-hydroxymethylcytidine-5-triphosphate + ADP  (cytosol)
   Genes: ndk [WP_014613889.1]

2. dCTP aminohydrolase (dUMP-forming)
   dCTP + 2 H2O -> dUMP + Ammonium + Diphosphate  (cytosol)
   Genes: cdd [WP_014613788.1] or SPSE_RS05745

3. Deoxycytidine Deaminase, EC 3.5.4.5
   Deoxycytidine + H2O + H+ -> Deoxyuridine + Ammonium  (cytosol)
   Genes: (SPSE_RS05745 or cdd [WP_014613788.1]) or SPSE_RS08165

4. NAD dependent dihydoorotic acid dehydrogenase
   (S)-dihydroorotate + NAD+ -> H+ + NADH + Orotate  (cytosol)
   Genes: 984892.3.1484_11.peg or 984892.3.1485_10.peg

5. Dihydropyrimidinase (5, 6-Dihydrouracil), EC 3.5.2.2
   5,6-dihydrouracil + H2O -> N-carbamoyl-beta-alaninate + H+  (cytosol)
   Genes: SPSE_RS08385 or SPSE_RS11345

6. DUTP Diphosphatase, EC 3.6.1.-, 3.6.1.23, 3.6.1.9
   dUTP + H2O -> dUMP + H+ + Diphosphate  (cytosol)
   Genes: WP_014614576.1 or SPSE_RS09765

7. 5, 6-Dihydrouracil:NAD+ Oxidoreductase, EC 1.3.1.1
   5,6-dihydrouracil + NAD+ -> H+ + NADH + uracil  (cytosol)
   Genes: P3U61_RS06830 [WP_014613963.1] or SPSE_RS06615

8. Pyrimidine-Nucleoside Phosphorylase (Uracil), EC 2.4.2.2, 2.4.2.3
   phosphate + Uridine <-> alpha-D-Ribose 1-phosphate + uracil  (cytosol)
   Genes: SPSE_RS03195 or WP_014613308.1

9. pyrimidine nucleoside phosphorylase cytosine, EC 2.4.2.2
   cytosine + alpha-D-Ribose 1-phosphate <-> Cytidine + phosphate  (cytosol)
   Genes: WP_014613308.1 or SPSE_RS03195

10. Cytidine Deaminase, EC 3.5.4.5
   Cytidine + H2O + H+ -> Ammonium + Uridine  (cytosol)
   Genes: (cdd [WP_014613788.1] or SPSE_RS05745) or SPSE_RS08165

11. 5, 6-Dihydrothymine:NAD+ Oxidoreductase, EC 1.3.1.1
   H+ + NADH + Thymine -> 5,6-dihydrothymine + NAD+  (cytosol)
   Genes: SPSE_RS06615 or P3U61_RS06830 [WP_014613963.1]

12. Dihydropyrimidinase (Dihydrothymine), EC 3.5.2.2
   5,6-dihydrothymine + H2O -> 3-Ureidoisobutyrate + H+  (cytosol)
   Genes: SPSE_RS11345 or SPSE_RS08385

13. ATP:Deoxycitidine 5-Phosphotransferase, EC 2.7.1.74
   ATP + Deoxycytidine -> ADP + dCMP + H+  (cytosol)
   Genes: P3U61_RS10720 [WP_014614735.1]

14. dCMP deaminase irreversible
   dCMP + H2O + H+ -> dUMP + Ammonium  (cytosol)
   Genes: SPSE_RS05640